# Lysine biosynthesis - Streptomyces profundus
KEGG pathway sprf00300
Organism: Streptomyces profundus (Prokaryotes > Bacteria > Actinomycetota > Streptomyces)
Derived from the reference map by orthology, which does not show that the pathway is active here.
Class: Metabolism > Amino acid metabolism

[Lysine biosynthesis, succinyl-DAP pathway, aspartate => lysine (module M00016, complete in this genome)]
1) L-Aspartate => 4-Phospho-L-aspartate. ATP + L-Aspartate <=> ADP + 4-Phospho-L-aspartate (R00480, EC 2.7.2.4). Catalysed by aspartate kinase: K4G22_15695.
2) 4-Phospho-L-aspartate => L-Aspartate 4-semialdehyde. L-Aspartate 4-semialdehyde + Orthophosphate + NADP+ <=> 4-Phospho-L-aspartate + NADPH + H+ (R02291, EC 1.2.1.11). Catalysed by aspartate-semialdehyde dehydrogenase: K4G22_03710.
3) L-Aspartate 4-semialdehyde => (2S,4S)-4-Hydroxy-2,3,4,5-tetrahydrodipicolinate. L-Aspartate 4-semialdehyde + Pyruvate <=> (2S,4S)-4-Hydroxy-2,3,4,5-tetrahydrodipicolinate + H2O (R10147, EC 4.3.3.7). Catalysed by 4-hydroxy-tetrahydrodipicolinate synthase: K4G22_04360, dapA (K4G22_04410), K4G22_10985, dapA (K4G22_24375), K4G22_30205, K4G22_30360.
4) (2S,4S)-4-Hydroxy-2,3,4,5-tetrahydrodipicolinate => 2,3,4,5-Tetrahydrodipicolinate. 2,3,4,5-Tetrahydrodipicolinate + NAD+ + H2O <=> (2S,4S)-4-Hydroxy-2,3,4,5-tetrahydrodipicolinate + NADH + H+ (R04198, EC 1.17.1.8). Catalysed by 4-hydroxy-tetrahydrodipicolinate reductase: K4G22_02490, dapB (K4G22_24350). Alternatively: 2,3,4,5-Tetrahydrodipicolinate + NADP+ + H2O <=> (2S,4S)-4-Hydroxy-2,3,4,5-tetrahydrodipicolinate + NADPH + H+ (R04199, EC 1.17.1.8). Catalysed by 4-hydroxy-tetrahydrodipicolinate reductase: K4G22_02490, dapB.
5) 2,3,4,5-Tetrahydrodipicolinate => N-Succinyl-2-L-amino-6-oxoheptanedioate. Succinyl-CoA + 2,3,4,5-Tetrahydrodipicolinate + H2O <=> CoA + N-Succinyl-2-L-amino-6-oxoheptanedioate (R04365, EC 2.3.1.117). Catalysed by 2,3,4,5-tetrahydropyridine-2,6-dicarboxylate N-succinyltransferase: dapD (K4G22_04425).
6) N-Succinyl-2-L-amino-6-oxoheptanedioate <=> N-Succinyl-LL-2,6-diaminoheptanedioate. N-Succinyl-LL-2,6-diaminoheptanedioate + 2-Oxoglutarate <=> N-Succinyl-2-L-amino-6-oxoheptanedioate + L-Glutamate (R04475, EC 2.6.1.17). Catalysed by acetylornithine/N-succinyldiaminopimelate aminotransferase: K4G22_01835; N-succinyldiaminopimelate aminotransferase: K4G22_15910.
7) N-Succinyl-LL-2,6-diaminoheptanedioate => LL-2,6-Diaminoheptanedioate. N-Succinyl-LL-2,6-diaminoheptanedioate + H2O <=> Succinate + LL-2,6-Diaminoheptanedioate (R02734, EC 3.5.1.18). Catalysed by succinyl-diaminopimelate desuccinylase: dapE (K4G22_09105).
8) LL-2,6-Diaminoheptanedioate <=> meso-2,6-Diaminoheptanedioate (R02735, EC 5.1.1.7). Catalysed by diaminopimelate epimerase: dapF (K4G22_24550).
9) meso-2,6-Diaminoheptanedioate => L-Lysine. meso-2,6-Diaminoheptanedioate <=> L-Lysine + CO2 (R00451, EC 4.1.1.20). Catalysed by diaminopimelate decarboxylase: K4G22_01070, K4G22_01140, lysA (K4G22_07290), K4G22_18685.

[Further reactions]
  2-Oxoadipate <=> L-2-Aminoadipate. L-2-Aminoadipate + 2-Oxoglutarate <=> 2-Oxoadipate + L-Glutamate (R01939, EC 2.6.1.39). Catalysed by 2-aminoadipate transaminase: K4G22_27595.
  N6-(L-1,3-Dicarboxypropyl)-L-lysine <=> L-Lysine. N6-(L-1,3-Dicarboxypropyl)-L-lysine + NAD+ + H2O <=> L-Lysine + 2-Oxoglutarate + NADH + H+ (R00715, EC 1.5.1.7). Catalysed by saccharopine dehydrogenase (NAD+, L-lysine forming): K4G22_20345.
  meso-2,6-Diaminoheptanedioate => UDP-N-acetylmuramoyl-L-alanyl-gamma-D-glutamyl-meso-2,6-diaminopimelate. ATP + UDP-N-acetylmuramoyl-L-alanyl-D-glutamate + meso-2,6-Diaminoheptanedioate <=> ADP + Orthophosphate + UDP-N-acetylmuramoyl-L-alanyl-gamma-D-glutamyl-meso-2,6-diaminopimelate (R02788, EC 6.3.2.13). Catalysed by UDP-N-acetylmuramoyl-L-alanyl-D-glutamate--2,6-diaminopimelate ligase: K4G22_05215.
  UDP-N-acetylmuramoyl-L-alanyl-gamma-D-glutamyl-meso-2,6-diaminopimelate => UDP-N-acetylmuramoyl-L-alanyl-D-glutamyl-6-carboxy-L-lysyl-D-alanyl-D-alanine. ATP + UDP-N-acetylmuramoyl-L-alanyl-gamma-D-glutamyl-meso-2,6-diaminopimelate + D-Alanyl-D-alanine <=> ADP + Orthophosphate + UDP-N-acetylmuramoyl-L-alanyl-D-glutamyl-6-carboxy-L-lysyl-D-alanyl-D-alanine (R04617, EC 6.3.2.10). Catalysed by UDP-N-acetylmuramoyl-tripeptide--D-alanyl-D-alanine ligase: K4G22_05210, murF (K4G22_20690), K4G22_20705.
  L-Homoserine <=> L-Aspartate 4-semialdehyde. L-Homoserine + NAD+ <=> L-Aspartate 4-semialdehyde + NADH + H+ (R01773, EC 1.1.1.3). Catalysed by homoserine dehydrogenase: K4G22_07285.
  L-Homoserine <=> L-Aspartate 4-semialdehyde. L-Homoserine + NADP+ <=> L-Aspartate 4-semialdehyde + NADPH + H+ (R01775, EC 1.1.1.3). Catalysed by homoserine dehydrogenase: K4G22_07285.

[Modules complete in this genome]
  Lysine biosynthesis, succinyl-DAP pathway, aspartate => lysine (M00016)
